Organism: Drosophila melanogaster
EC: 4.2.1.75

Reactions catalysed
Hydroxymethylbilane => Uroporphyrinogen III + Water

Enzyme or complex: Uroporphyrinogen-III synthase (CG1885, isoform A, Dmel\CG1885, UniProt Q9W3B3)